Organism: Zymoseptoria brevis. Proteins placed by automatic annotation (unreviewed entries).

Sub-pathway: (S)-dihydroorotate from bicarbonate
Step 2 of 3: aspartate carbamoyltransferase (EC 2.1.3.2); carbamoyl-phosphate synthase (glutamine-hydrolyzing) (EC 6.3.5.5); carbamoyl-phosphate synthase (ammonia) (EC 6.3.4.16); glutaminase (EC 3.5.1.2). Genes: TI39_contig297g00026 (A0A0F4GV45)
  carbamoyl phosphate + L-aspartate = N-carbamoyl-L-aspartate + phosphate + H(+) [RHEA:20013]
  hydrogencarbonate + L-glutamine + 2 ATP + H2O = carbamoyl phosphate + L-glutamate + 2 ADP + phosphate + 2 H(+) [RHEA:18633]
  hydrogencarbonate + NH4(+) + 2 ATP = carbamoyl phosphate + 2 ADP + phosphate + 2 H(+) [RHEA:18029]
  L-glutamine + H2O = L-glutamate + NH4(+) [RHEA:15889]

Sub-pathway: orotate from (S)-dihydroorotate (quinone route)
Step 1 of 1: dihydroorotate dehydrogenase (quinone) (EC 1.3.5.2). Genes: TI39_contig305g00034 (A0A0F4GXU8)
  (S)-dihydroorotate + a quinone = orotate + a quinol [RHEA:30187]

Sub-pathway: UMP from orotate
Step 1 of 2: orotate phosphoribosyltransferase (EC 2.4.2.10). Genes: TI39_contig305g00022 (A0A0F4GUY1)
  orotidine 5'-phosphate + diphosphate = orotate + 5-phospho-alpha-D-ribose 1-diphosphate [RHEA:10380]
Step 2 of 2: orotidine-5'-phosphate decarboxylase (EC 4.1.1.23). Genes: TI39_contig1050g00006 (A0A0F4GHV7)
  orotidine 5'-phosphate + H(+) = UMP + CO2 [RHEA:11596]

Not placed at a step:
Other members. Genes: TI39_contig279g00021 (A0A0F4GWG2), TI39_contig287g00005 (A0A0F4GX07)

Pathway: UMP biosynthesis via de novo pathway (pyrimidine metabolism) in Zymoseptoria brevis.
